# Cellular respiration > glycolysis > methylglyoxal degradation

Organism: Oryza sativa ssp. indica
Source: MapMan bin assignment (PLAZA 5.0)

Cellular respiration > glycolysis > methylglyoxal degradation > lactoyl-glutathione lyase (GLX1) (4):
- OsR498G0510361400.01
- OsR498G0510083800.01
- OsR498G0815347200.01
- OsR498G0203417000.01

Cellular respiration > glycolysis > methylglyoxal degradation > hydroxy-acyl-glutathione hydrolase (GLX2) (2):
OsR498G0305886000.01 OsR498G0917800800.01

Cellular respiration > glycolysis > methylglyoxal degradation > glutathione-independent glyoxalase (GLY-III) (1):
OsR498G0409466600.01

Identifier: 2.1.2
Parent bin: Cellular respiration > glycolysis
Child terms with annotated genes: Cellular respiration > glycolysis > methylglyoxal degradation > lactoyl-glutathione lyase (GLX1) (4); Cellular respiration > glycolysis > methylglyoxal degradation > hydroxy-acyl-glutathione hydrolase (GLX2) (2); Cellular respiration > glycolysis > methylglyoxal degradation > glutathione-independent glyoxalase (GLY-III) (1)
